N(7)-methylguanine-tRNA biosynthesis in Anabas testudineus

Class: tRNA modification. Proteins placed by automatic annotation (unreviewed entries).

Member: tRNA (guanine(46)-N(7))-methyltransferase (EC 2.1.1.33). Genes: METTL1 (A0A3Q1JKX0)
  guanosine(46) in tRNA + S-adenosyl-L-methionine = N(7)-methylguanosine(46) in tRNA + S-adenosyl-L-homocysteine [RHEA:42708]
Other members. Genes: WDR4 (A0A3Q1IUG3)
